L-proline degradation into L-glutamate in Chania multitudinisentens RB-25

Class: Amino-acid degradation. Proteins placed by automatic annotation (unreviewed entries).

Sub-pathway: L-glutamate from L-proline
Step 2 of 2: L-glutamate gamma-semialdehyde dehydrogenase (EC 1.2.1.88); proline dehydrogenase (EC 1.5.5.2). Genes: putA (Z042_22505, W0LI10)
  L-glutamate 5-semialdehyde + NAD(+) + H2O = L-glutamate + NADH + 2 H(+) [RHEA:30235]
  L-proline + a quinone = (S)-1-pyrroline-5-carboxylate + a quinol + H(+) [RHEA:23784]
